L-phenylalanine degradation in Aquicella siphonis

Class: Amino-acid degradation. Proteins placed by automatic annotation (unreviewed entries).

Sub-pathway: acetoacetate and fumarate from L-phenylalanine
Step 1 of 6: phenylalanine 4-monooxygenase (EC 1.14.16.1). Genes: phhA (AQUSIP_25670, A0A5E4PJM3)
  (6R)-L-erythro-5,6,7,8-tetrahydrobiopterin + L-phenylalanine + O2 = (4aS,6R)-4a-hydroxy-L-erythro-5,6,7,8-tetrahydrobiopterin + L-tyrosine [RHEA:20273]
Step 4 of 6: homogentisate 1,2-dioxygenase (EC 1.13.11.5). Genes: hmgA (AQUSIP_25660, A0A5E4PJH6)
  homogentisate + O2 = 4-maleylacetoacetate + H(+) [RHEA:15449]
